Gluconeogenesis in Neosynechococcus sphagnicola sy1

Class: Carbohydrate biosynthesis. Proteins placed by automatic annotation (unreviewed entries).

Member: pyruvate, water dikinase (EC 2.7.9.2). Genes: DO97_12600 (A0A098TP65)
  pyruvate + ATP + H2O = phosphoenolpyruvate + AMP + phosphate + 2 H(+) [RHEA:11364]
Member: glucose-6-phosphate isomerase (EC 5.3.1.9). Genes: pgi (DO97_18870, A0A098TMP0)
  alpha-D-glucose 6-phosphate = beta-D-fructose 6-phosphate [RHEA:11816]
Member: triose-phosphate isomerase (EC 5.3.1.1). Genes: tpiA (DO97_19715, A0A098TH70)
  D-glyceraldehyde 3-phosphate = dihydroxyacetone phosphate [RHEA:18585]
